Tricarboxylic acid cycle in Chryseobacterium phosphatilyticum

Class: Carbohydrate metabolism. Proteins placed by automatic annotation (unreviewed entries).

Sub-pathway: (S)-malate from fumarate
Step 1 of 1: fumarate hydratase (EC 4.2.1.2). Genes: fumC (C1631_019310, A0A316X0M4)
  (S)-malate = fumarate + H2O [RHEA:12460]

Sub-pathway: oxaloacetate from (S)-malate (quinone route)
Step 1 of 1: malate dehydrogenase (quinone) (EC 1.1.5.4). Genes: mqo (C1631_020410, A0A316WUH3)
  (S)-malate + a quinone = a quinol + oxaloacetate [RHEA:46012]

Sub-pathway: isocitrate from oxaloacetate
Step 1 of 2: citrate synthase (unknown stereospecificity) (EC 2.3.3.16); citrate (Si)-synthase (EC 2.3.3.1). Genes: gltA (C1631_015970, A0A316X385)
  oxaloacetate + acetyl-CoA + H2O = citrate + CoA + H(+) [RHEA:16845]
Step 1 of 2: citrate synthase (unknown stereospecificity) (EC 2.3.3.16); citrate (Si)-synthase (EC 2.3.3.1); 2-methylcitrate synthase (EC 2.3.3.5). Genes: C1631_002415 (A0A316XCG9)
  oxaloacetate + acetyl-CoA + H2O = citrate + CoA + H(+) [RHEA:16845]
  propanoyl-CoA + oxaloacetate + H2O = (2S,3S)-2-methylcitrate + CoA + H(+) [RHEA:23780]
Step 2 of 2: aconitate hydratase (EC 4.2.1.3). Genes: C1631_019685 (A0A316X834)
  citrate = D-threo-isocitrate [RHEA:10336]

Sub-pathway: succinate from succinyl-CoA (ligase route)
Step 1 of 1: succinate--CoA ligase (ADP-forming) (EC 6.2.1.5); succinate--CoA ligase (GDP-forming) (EC 6.2.1.4). Genes: sucD (C1631_010590, A0A316XDX5), sucC (C1631_009000, A0A316XH47)
  succinate + ATP + CoA = succinyl-CoA + ADP + phosphate [RHEA:17661]
  GTP + succinate + CoA = succinyl-CoA + GDP + phosphate [RHEA:22120]
